Organism: Zoysia japonica ssp. nagirizaki
Source: MapMan bin assignment (PLAZA 5.0)

Genes assigned to this bin (5):
Zjn_sc00007.1.g09610.1.sm.mkhc, Zjn_sc00008.1.g00270.1.sm.mkhc, Zjn_sc00041.1.g02300.1.sm.mkhc, Zjn_sc00047.1.g01500.1.sm.mk, Zjn_sc00138.1.g00360.1.sm.mk

MapMan bin: Chromatin organisation > chromatin structure > DNA bending > architectural protein (HMG-B)
Identifier: 12.1.3.1
Parent bin: Chromatin organisation > chromatin structure > DNA bending
